Organism: Solanum tuberosum
Source: MapMan bin assignment (Mercator4 v7, UniTato)

Genes assigned to this bin (2):
- Soltu.DM.02G024570
- Soltu.DM.04G035910

MapMan bin: Protein homeostasis > ubiquitin-proteasome system > ubiquitin-fold protein conjugation > UBQ conjugation (ubiquitylation) > E2 ubiquitin-conjugating enzyme activities > E2 ubiquitin-conjugating enzyme *(UBC15/16/17/18)
Identifier: 19.2.2.1.3.3
Parent bin: Protein homeostasis > ubiquitin-proteasome system > ubiquitin-fold protein conjugation > UBQ conjugation (ubiquitylation) > E2 ubiquitin-conjugating enzyme activities
